Miro GTPase Cycle

Organism: Saccharomyces cerevisiae
Source: Reactome R-SCE-9715370

Inferred computationally, by protein orthology, from the curated human pathway; names of forms and residue numbers follow that pathway's proteins.

PMID: 28610953, 29364559, 23732472, 29222186, 16212495, 17035353, 24071720, 31894645, 26707701

Parent pathway: Signaling by Rho GTPases, Miro GTPases and RHOBTB3
Child pathways:
- RHOT2 GTPase cycle
- RHOT1 GTPase cycle

Members (sub-pathways included) (3): GEM1, MYO2, MYO4